Organism: Rhodobacter sphaeroides 2.4.1
Source: GCF_000012905Cyc 28.1 (computationally predicted pathway/genome database)

Reaction steps:
1. ammonium + L-glutamate + ATP => H+ + L-glutamine + ADP + phosphate (EC 6.3.1.2)
   enzyme: Glutamine synthetase class-I, encoded by glnA (RSP_2319), glnA1 (RSP_0147)
   enzyme: glutamate--putrescine ligase, encoded by RSP_0375, RSP_1568
   enzyme: L-glutamine synthetase, encoded by RSP_0377

Genes (5): glnA, RSP_0375, glnA1, RSP_0377, RSP_1568

Pathway name: L-glutamine biosynthesis I

Identifier: GLNSYN-PWY
Synonyms: L-glutamine - L-glutamate pathway
Pathway class: Ammonia Assimilation; L-glutamine Biosynthesis
Part of: ammonia assimilation cycle III
Linked pathways: L-glutamate -> L-glutamate Biosynthesis
Evidence: computational
